# RNA biosynthesis > RNA polymerase II-dependent transcription > transcription initiation > TFIIh basal transcription factor complex > core module > component TFB5

Organism: Spirodela polyrhiza
Source: MapMan bin assignment (PLAZA 5.0)

Genes assigned to this bin (1):
- Spipo16G0006000

Identifier: 15.3.3.5.1.7
Parent bin: RNA biosynthesis > RNA polymerase II-dependent transcription > transcription initiation > TFIIh basal transcription factor complex > core module
